One subsystem of AGORA2 Bacillus megaterium WSH 002, a genome-scale metabolic model of Bacillus megaterium WSH 002, version 2.01: 11 reactions and 23 genes.

1. Alanine glyoxylate aminotransferase (irreversible), EC 2.6.1.44
   L-alanine + glyoxylate → Glycine + Pyruvate  (cytosol)
   Genes: BMWSH_RS10640 and BMWSH_RS10640
   MetaNetX MNXR574

2. L-alanine dehydrogenase, EC 1.4.1.1
   L-alanine + Water + Nicotinamide adenine dinucleotide → proton + Nicotinamide adenine dinucleotide - reduced + Ammonium + Pyruvate  (cytosol)
   Genes: 1006007.3.67.peg or 1006007.3.484.peg or 1006007.3.1554.peg

3. Alanine Racemase, EC 5.1.1.1
   L-alanine ⇌ D-alanine  (cytosol)
   Genes: 1006007.3.5102.peg
   Rhea 20252; KEGG R00401; MetaNetX MNXR95693

4. D-alanine--D-alanine ligase (EC 6.3.2.4)
   2 D-alanine + ATP → ADP + D-Alanyl-D-alanine + proton + hydrogenphosphate  (cytosol)
   MetaNetX MNXR614

5. D-Amino acid dehydrogenase, EC 1.4.99.1
   D-alanine + Flavin adenine dinucleotide oxidized + Water → Flavin adenine dinucleotide reduced + Ammonium + Pyruvate  (cytosol)
   Genes: BMWSH_RS13965
   MetaNetX MNXR82105

6. Argininosuccinate Lyase, EC 4.3.2.1
   N(omega)-(L-Arginino)succinate ⇌ L-arginine + Fumarate  (cytosol)
   Genes: 1006007.3.482_26.peg or 1006007.3.5052_25.peg
   Rhea 24023; KEGG R01086; MetaNetX MNXR95948

7. Argininosuccinate Synthase, EC 6.3.4.5
   L-aspartate + ATP + L-citrulline → AMP + N(omega)-(L-Arginino)succinate + proton + Diphosphate  (cytosol)
   Genes: 1006007.3.481_23.peg
   Rhea 10935; KEGG R01954; MetaNetX MNXR95949

8. Asparagine Synthase (Glutamine-Hydrolysing), EC 6.3.5.4
   L-aspartate + ATP + L-glutamine + Water → AMP + L-asparagine + L-glutamate + proton + Diphosphate  (cytosol)
   Genes: 1006007.3.4238_11.peg or 1006007.3.4689_11.peg
   Rhea 12231; KEGG R00578; MetaNetX MNXR96059

9. L-Asparagine Amidohydrolase / Cyanoamino Acid Metabolism / Nitrogen Metabolism Ec:3.5.1.1 Ec:3.5.1.38
   L-asparagine + Water → L-aspartate + Ammonium  (cytosol)
   Genes: 1006007.3.1557_15.peg or 1006007.3.2171_15.peg or 1006007.3.925_15.peg
   MetaNetX MNXR81754

10. L-aspartase, EC 4.3.1.1
   L-aspartate → Fumarate + Ammonium  (cytosol)
   Genes: BMWSH_RS08100 or BMWSH_RS07980 or BMWSH_RS10325
   Rhea 16604; KEGG R00490; MetaNetX MNXR96099

11. Aspartate Transaminase, EC 2.6.1.1
   2-Oxoglutarate + L-aspartate ⇌ L-glutamate + Oxaloacetate  (cytosol)
   Genes: 1006007.3.2274.peg or 1006007.3.2577.peg or 1006007.3.2875.peg or 1006007.3.3134.peg or 1006007.3.340.peg or 1006007.3.3909.peg
   Rhea 21827; KEGG R00355; MetaNetX MNXR96079

Genes: BMWSH_RS10640, 1006007.3.67.peg, 1006007.3.484.peg, 1006007.3.1554.peg, 1006007.3.5102.peg, 1006007.3.482_26.peg, 1006007.3.5052_25.peg, 1006007.3.481_23.peg, 1006007.3.4238_11.peg, 1006007.3.4689_11.peg, BMWSH_RS08100, BMWSH_RS07980, BMWSH_RS10325, 1006007.3.2274.peg, 1006007.3.2577.peg, 1006007.3.2875.peg, 1006007.3.3134.peg, 1006007.3.340.peg, 1006007.3.3909.peg, BMWSH_RS13965, 1006007.3.1557_15.peg, 1006007.3.2171_15.peg, 1006007.3.925_15.peg

Subsystem: Alanine and aspartate metabolism